Organism: Micromonospora endophytica. Proteins placed by automatic annotation (unreviewed entries).

Sub-pathway: isopentenyl diphosphate from 1-deoxy-D-xylulose 5-phosphate
Step 1 of 6: 1-deoxy-D-xylulose-5-phosphate reductoisomerase (EC 1.1.1.267). Genes: dxr (C1I93_10880, A0A2W2CIK9)
  2-C-methyl-D-erythritol 4-phosphate + NADP(+) = 1-deoxy-D-xylulose 5-phosphate + NADPH + H(+) [RHEA:13717]
Step 2 of 6: 2-C-methyl-D-erythritol 4-phosphate cytidylyltransferase (EC 2.7.7.60). Genes: ispD (C1I93_07715, A0A2W2CLM3), ispD (C1I93_13535, A0A2W2DHM6)
  2-C-methyl-D-erythritol 4-phosphate + CTP + H(+) = 4-CDP-2-C-methyl-D-erythritol + diphosphate [RHEA:13429]
Step 4 of 6: 2-C-methyl-D-erythritol 2,4-cyclodiphosphate synthase (EC 4.6.1.12). Genes: ispF (C1I93_07720, A0A2W2CHD8)
  4-CDP-2-C-methyl-D-erythritol 2-phosphate = 2-C-methyl-D-erythritol 2,4-cyclic diphosphate + CMP [RHEA:23864]
Step 5 of 6: (E)-4-hydroxy-3-methylbut-2-enyl-diphosphate synthase (flavodoxin) (EC 1.17.7.3). Genes: ispG (C1I93_10890, A0A2W2DKN7)
  (2E)-4-hydroxy-3-methylbut-2-enyl diphosphate + oxidized [flavodoxin] + H2O + 2 H(+) = 2-C-methyl-D-erythritol 2,4-cyclic diphosphate + reduced [flavodoxin] [RHEA:43604]
Step 6 of 6: 4-hydroxy-3-methylbut-2-enyl diphosphate reductase (EC 1.17.7.4). Genes: ispH (C1I93_30480, A0A2W2C402)
  isopentenyl diphosphate + 2 oxidized [2Fe-2S]-[ferredoxin] + H2O = (2E)-4-hydroxy-3-methylbut-2-enyl diphosphate + 2 reduced [2Fe-2S]-[ferredoxin] + 2 H(+) [RHEA:24488]
  dimethylallyl diphosphate + 2 oxidized [2Fe-2S]-[ferredoxin] + H2O = (2E)-4-hydroxy-3-methylbut-2-enyl diphosphate + 2 reduced [2Fe-2S]-[ferredoxin] + 2 H(+) [RHEA:24825]

Pathway: isopentenyl diphosphate biosynthesis via DXP pathway (isoprenoid biosynthesis) in Micromonospora endophytica.
